L-methionine biosynthesis via de novo pathway in Streptomyces scabichelini

Class: Amino-acid biosynthesis. Proteins placed by automatic annotation (unreviewed entries).

Sub-pathway: L-homoserine from L-aspartate
Step 1 of 3: aspartate kinase (EC 2.7.2.4). Genes: G5C60_09585 (A0A6G4V1U6)
  L-aspartate + ATP = 4-phospho-L-aspartate + ADP [RHEA:23776]
Step 2 of 3: aspartate-semialdehyde dehydrogenase (EC 1.2.1.11). Genes: asd (G5C60_09590, A0A6G4V1M1), asd (G5C60_32020, A0A6G4VDD9)
  L-aspartate 4-semialdehyde + phosphate + NADP(+) = 4-phospho-L-aspartate + NADPH + H(+) [RHEA:24284]
Step 3 of 3: homoserine dehydrogenase (EC 1.1.1.3). Genes: G5C60_34270 (A0A6G4VFI9)
  L-homoserine + NAD(+) = L-aspartate 4-semialdehyde + NADH + H(+) [RHEA:15757]
  L-homoserine + NADP(+) = L-aspartate 4-semialdehyde + NADPH + H(+) [RHEA:15761]

Sub-pathway: L-methionine from L-homocysteine (MetE route)
Step 1 of 1: 5-methyltetrahydropteroyltriglutamate--homocysteine S-methyltransferase (EC 2.1.1.14). Genes: metE (G5C60_49750, A0A6G4VNU4)
  5-methyltetrahydropteroyltri-L-glutamate + L-homocysteine = tetrahydropteroyltri-L-glutamate + L-methionine [RHEA:21196]

Sub-pathway: L-methionine from L-homocysteine (MetH route)
Step 1 of 1: methionine synthase (EC 2.1.1.13). Genes: metH (G5C60_06005, A0A6G4UZK3)
  (6S)-5-methyl-5,6,7,8-tetrahydrofolate + L-homocysteine = (6S)-5,6,7,8-tetrahydrofolate + L-methionine [RHEA:11172]
